Organism: Arabidopsis thaliana
Source: PlantRegMap
Method: promoter motif matches that lie in conserved elements or pass the FunTFBS conservation filter

Targets with a functional binding site (FunTFBS) (49):
AR192, AT-HSFA7B, AT-HSFB2B, AT1G19290, AT1G21550, AT1G26270, AT1G30070, AT1G33850, AT1G66080, AT1G67920, AT1G71000, AT1G80520, AT2G02750, AT2G29500, AT3G12050, AT3G53830, AT4G15545, AT4G20310, AT4G33660, AT4G38060, AT5G12110, AT5G58110, BOB1, BZIP28, CDSP32,
cpHsc70-1, CPN60A, DIP2, DREB2A, EPR1, FLP1, ftsh4, HIP1, HSFA2, HSFA7A, HSP60, Hsp70-15, Hsp89.1, HSP90.1, J3, LAC5, MBF1C, MSH7, NAC2, PHB2, SCL33, TAF7, TIP3;1, UBC2

Targets with a motif in a conserved element (217):
AT1G11100 AT2G21040 AT1G54050 CAD2 SBE2.2 FIB MTHSC70-2 AT1G73040 AT5G54940 UBC1 GIS2 AT2G17140 MIR396b AT5G35460 AT5G57250 AT1G74240 AT4G24440 WTF9 AT1G70209 AT1G26800 SYTD STP11 RTFL18 SR45a AT5G35960
AT2G46787 AT3G07210 AT4G14270 STV1 AT1G52630 AT1G11684 AT1G04570 MYB305 AT5G39785 MAC5B PUM7 AT1G08400 AT2G20560 AT2G32520 RPN12a CPN20 RKD5 SGT1A AT5G42910 AT1G03150 AT1G53350 AT5G16200 AT1G22960 EDA4 MGT7
AT2G20784 DAR6 CR88 AT2G24040 AT1G35660 AT1G77420 AT3G02500 AT5G18970 ATCG00110 AT5G51440 EPF2 AT4G34290 AT5G54165 AT4G10110 AT1G31485 ATSDI1 AT1G07330 AT1G16040 AT1G35350 AT2G16030 MIR157a SDH1-2 LSU2 UBP2 NIP7;1
DER1 AT1G76630 AT4G17585 HSP17.4 AT1G03070 AT2G35360 J2 AT2G12280 CPN10 ATERDJ3A AT1G58170 CAD3 AT3G55573 AT2G36030 AT4G13550 AT2G48130 AT5G04610 AT2G41160 AT1G22110 ABP1 AT2G20950 HD2C BIOF CAD5 CSD3
COBL2 AT1G22270 CYP76C5 AT1G48570 AGO1 AT5G04840 PRF3 ZAT6 pde191 AT5G49555 SOB3 AT1G12470 AT5G66815 BSM AT4G31510 AT2G40290 AT5G42220 AT1G14205 AT1G19715 NAC074 TPR5 AT1G05562 AT3G49720 AT1G50270 AT1G13640
MYB21 AT5G63070 AT1G80200 AT3G48220 AT3G27100 AT5G24080 AT1G71300 BGAL16 NRT1:2 AT3G06105 CAT8 AT5G58480 AT5G47570 AT5G03460 PUM12 AT1G56300 FC2 AT3G25013 AT2G07696 AT3G46210 AT1G33260 AT3G14200 AT4G30845 KAT2 AT5G51590
MIR156h AT1G08440 AT1G11690 GSTF7 ALDH12A1 AT2G19310 AT1G06250 AT1G26660 Hsp70b GolS1 AT4G05430 MYB43 ROPGAP3 AT2G45700 AT1G31040 AT1G65220 GSTU2 AT1G23280 ARLA1B LAP6 AT5G60270 EYE AT5G06550 PHB3 RABA2b
AT2G30710 VIN3 AT4G18500 AT2G12200 AT5G52540 AT4G10330 AT2G15670 PWP2 AT4G29310 AT2G38600 AT2G37900 HSP81-3 AT3G45440 SRPK4 AT1G26730 AT1G07885 AT5G48570 BRCA2(IV) Hsp70-2 GDPD3 MAC5A IDH2 ASIL1 HSP70 SGR5
GLIP5 AT2G36810 AT4G03250 BI1 AT3G03610 PSAT AT3G09440 AT4G09150 BUG22 AT3G60580 AT1G29195 AT4G30490 TOPP1 AT2G43370 AT2G20940 AT1G14200 PBG1

Regulon: HSFB4 targets
Transcription factor gene: AT1G46264
Family: HSF
Product: heat shock transcription factor B4
